UMP biosynthesis via de novo pathway in Sphaerochaeta globosa str. Buddy

Class: Pyrimidine metabolism. Proteins placed by automatic annotation (unreviewed entries).

Sub-pathway: (S)-dihydroorotate from bicarbonate
Step 1 of 3: carbamoyl-phosphate synthase (glutamine-hydrolyzing) (EC 6.3.5.5); carbamoyl-phosphate synthase (ammonia) (EC 6.3.4.16). Genes: SpiBuddy_2942 (F0RTQ1)
  hydrogencarbonate + L-glutamine + 2 ATP + H2O = carbamoyl phosphate + L-glutamate + 2 ADP + phosphate + 2 H(+) [RHEA:18633]
  hydrogencarbonate + NH4(+) + 2 ATP = carbamoyl phosphate + 2 ADP + phosphate + 2 H(+) [RHEA:18029]
Step 2 of 3: aspartate carbamoyltransferase (EC 2.1.3.2). Genes: SpiBuddy_2004 (F0RTV5)
  carbamoyl phosphate + L-aspartate = N-carbamoyl-L-aspartate + phosphate + H(+) [RHEA:20013]

Sub-pathway: UMP from orotate
Step 1 of 2: orotate phosphoribosyltransferase (EC 2.4.2.10). Genes: pyrE (SpiBuddy_2003, F0RTV4)
  orotidine 5'-phosphate + diphosphate = orotate + 5-phospho-alpha-D-ribose 1-diphosphate [RHEA:10380]
Step 2 of 2: orotidine-5'-phosphate decarboxylase (EC 4.1.1.23). Genes: SpiBuddy_2002 (F0RTV3)
  orotidine 5'-phosphate + H(+) = UMP + CO2 [RHEA:11596]

Not placed at a step:
Other members. Genes: SpiBuddy_2001 (F0RTV2), SpiBuddy_1639 (F0RWA7)
